A KEGG organism pathway
Organism: Vicugna pacos (alpaca) (Eukaryotes > Animals > Mammals > Artiodactyla)
Derived from the reference map by orthology, which does not show that the pathway is active here.

[Reaction sequence 1]
Step 1: Choline => Choline phosphate. ATP + Choline <=> ADP + Choline phosphate (R01021, EC 2.7.1.32). Catalysed by choline/ethanolamine kinase: CHKA (102526459), CHKB (102543822).
Step 2: Choline phosphate => CDP-choline. CTP + Choline phosphate <=> Diphosphate + CDP-choline (R01890, EC 2.7.7.15). Catalysed by choline-phosphate cytidylyltransferase: PCYT1B (102524653), PCYT1A (102534645).
Step 3: CDP-choline => Phosphatidylcholine. CDP-choline + 1,2-Diacyl-sn-glycerol <=> CMP + Phosphatidylcholine (R01321, EC 2.7.8.2). Catalysed by diacylglycerol cholinephosphotransferase: CHPT1 (102543337); choline/ethanolamine phosphotransferase: CEPT1 (102533374).

[Reaction sequence 2]
Step 1: Phosphatidylethanolamine => Phosphatidyl-N-methylethanolamine. S-Adenosyl-L-methionine + Phosphatidylethanolamine <=> S-Adenosyl-L-homocysteine + Phosphatidyl-N-methylethanolamine (R02056, EC 2.1.1.17). Catalysed by phosphatidylethanolamine/phosphatidyl-N-methylethanolamine N-methyltransferase: PEMT (102531815).
Step 2: Phosphatidyl-N-methylethanolamine => Phosphatidyl-N-dimethylethanolamine. S-Adenosyl-L-methionine + Phosphatidyl-N-methylethanolamine <=> S-Adenosyl-L-homocysteine + Phosphatidyl-N-dimethylethanolamine (R03424, EC 2.1.1.71). Catalysed by phosphatidylethanolamine/phosphatidyl-N-methylethanolamine N-methyltransferase: PEMT.
Step 3: Phosphatidyl-N-dimethylethanolamine => Phosphatidylcholine. S-Adenosyl-L-methionine + Phosphatidyl-N-dimethylethanolamine <=> S-Adenosyl-L-homocysteine + Phosphatidylcholine (R01320, EC 2.1.1.71). Catalysed by phosphatidylethanolamine/phosphatidyl-N-methylethanolamine N-methyltransferase: PEMT.

[Reaction sequence 3]
Step 1: Ethanolamine => Ethanolamine phosphate. ATP + Ethanolamine <=> ADP + Ethanolamine phosphate (R01468, EC 2.7.1.82). Catalysed by ethanolamine kinase: ETNK2 (102527429), ETNK1 (102527888); choline/ethanolamine kinase: CHKA, CHKB.
Step 2: Ethanolamine phosphate => CDP-ethanolamine. CTP + Ethanolamine phosphate <=> Diphosphate + CDP-ethanolamine (R02038, EC 2.7.7.14). Catalysed by ethanolamine-phosphate cytidylyltransferase: PCYT2 (102528829).
Step 3: CDP-ethanolamine => Phosphatidylethanolamine. CDP-ethanolamine + 1,2-Diacyl-sn-glycerol <=> CMP + Phosphatidylethanolamine (R02057, EC 2.7.8.1). Catalysed by ethanolaminephosphotransferase: SELENOI (102540590); choline/ethanolamine phosphotransferase: CEPT1.

[Reaction sequence 4 (genes listed for only part of it)]
Step 1: Phosphatidate => CDP-diacylglycerol. CTP + Phosphatidate <=> Diphosphate + CDP-diacylglycerol (R01799, EC 2.7.7.41). Catalysed by phosphatidate cytidylyltransferase: CDS2 (102526292), CDS1 (102540848).
Step 2: CDP-diacylglycerol => Phosphatidylserine. Reaction R01800. No gene is listed for this step.
Step 3: Phosphatidylserine => Phosphatidylethanolamine. Phosphatidylserine <=> Phosphatidylethanolamine + CO2 (R02055, EC 4.1.1.65). Catalysed by phosphatidylserine decarboxylase: PISD (102529828).

[Further reactions]
Choline => Acetylcholine. Acetyl-CoA + Choline <=> CoA + Acetylcholine (R01023, EC 2.3.1.6). Catalysed by choline O-acetyltransferase: CHAT (102526500).
Acetylcholine => Choline. Acetylcholine + H2O <=> Choline + Acetate (R01026, EC 3.1.1.7). Catalysed by acetylcholinesterase: ACHE (102537374).
Choline phosphate => Choline. Choline phosphate + H2O <=> Choline + Orthophosphate (R06871, EC 3.1.3.75). Catalysed by phosphoethanolamine/phosphocholine phosphatase: PHOSPHO1 (102543169).
Phosphatidylcholine => Phosphatidate. Phosphatidylcholine + H2O <=> Phosphatidate + Choline (R01310, EC 3.1.4.4). Catalysed by phospholipase D1/2: PLD2 (102537789), PLD1 (102538815); phospholipase D3/4: PLD4 (102527117), PLD3 (102544986).
Phosphatidate => 1,2-Diacyl-sn-glycerol. Phosphatidate + H2O <=> 1,2-Diacyl-sn-glycerol + Orthophosphate (R02239, EC 3.1.3.4). Catalysed by phospholipid phosphatase: PLPP2 (102526888), PLPP1 (102538599), PLPP3 (102539458); phosphatidate phosphatase LPIN: LPIN1 (102525825), LPIN2 (102541976), LPIN3 (102542201); diacylglycerol diphosphate phosphatase / phosphatidate phosphatase: PLPP4 (102536314), PLPP5 (102545876).
1,2-Diacyl-sn-glycerol => Phosphatidate. ATP + 1,2-Diacyl-sn-glycerol <=> ADP + Phosphatidate (R02240, EC 2.7.1.107). Catalysed by diacylglycerol kinase (ATP): DGKB (102527031), DGKK (102529471), DGKG (102531271), DGKH (102536464), DGKD (102536508), DGKZ (102537161), DGKI (102537659), DGKA (102538573), DGKE (102543029), DGKQ (102543329).
Phosphatidylcholine => 1-Acyl-sn-glycero-3-phosphocholine. Phosphatidylcholine + H2O <=> 1-Acyl-sn-glycero-3-phosphocholine + Fatty acid (R01315, EC 3.1.1.4). Catalysed by secretory phospholipase A2: PLA2G1B (102524678), PLA2G2E (102525068), PLA2G2A (102525318), 102539192, PLA2G3 (102540126), PLA2G12B (102541049), PLA2G5 (102543414), PLA2G2D (102543663), PLA2G2F (102543910), PLA2G12A (102544166), PLA2G2C (102544173); phospholipase B1, membrane-associated: PLB1 (102529523); cytosolic phospholipase A2: PLA2G4E (102529727), PLA2G4F (102529998), PLA2G4B (102533803), PLA2G4D (102534320), PLA2G4A (102535790); calcium-independent phospholipase A2: PLA2G6 (102526036); HRAS-like suppressor 3: PLAAT3 (102533469), 107035209.
1-Acyl-sn-glycero-3-phosphocholine => Phosphatidylcholine. Acyl-CoA + 1-Acyl-sn-glycero-3-phosphocholine <=> CoA + Phosphatidylcholine (R01318, EC 2.3.1.23). Catalysed by lysophosphatidylcholine acyltransferase / lyso-PAF acetyltransferase: LPCAT2 (102524688), LPCAT1 (102539621), 102543913; lysophospholipid acyltransferase: LPCAT4 (102532253); lysophospholipid acyltransferase 5: LPCAT3 (102534025).
Phosphatidylcholine => 2-Acyl-sn-glycero-3-phosphocholine. Phosphatidylcholine + H2O <=> 2-Acyl-sn-glycero-3-phosphocholine + Fatty acid (R01316, EC 3.1.1.32). Catalysed by HRAS-like suppressor 3: PLAAT3, 107035209.
Phosphatidylcholine => 1-Acyl-sn-glycero-3-phosphocholine. Phosphatidylcholine + Sterol <=> 1-Acyl-sn-glycero-3-phosphocholine + Steryl ester (R02114, EC 2.3.1.43). Catalysed by lecithin-cholesterol acyltransferase: LCAT (102536337).
1-Acyl-sn-glycero-3-phosphocholine => sn-Glycero-3-phosphocholine. 1-Acyl-sn-glycero-3-phosphocholine + H2O <=> sn-Glycero-3-phosphocholine + Fatty acid (R02746, EC 3.1.1.5). Catalysed by lysophospholipase I: LYPLA1 (102545036); lysophospholipase III: PLA2G15 (102537802); phospholipase B1, membrane-associated: PLB1; lysophospholipid hydrolase: PNPLA7 (102540307), PNPLA6 (102543560).
sn-Glycero-3-phosphocholine => sn-Glycerol 3-phosphate + Choline. sn-Glycero-3-phosphocholine + H2O <=> Choline + sn-Glycerol 3-phosphate (R01030, EC 3.1.4.2). Catalysed by glycerophosphocholine phosphodiesterase GPCPD1: GPCPD1 (102526551); glycerophosphocholine phosphodiesterase: GDPD5 (102544392).
sn-Glycerol 3-phosphate <=> Glycerone phosphate. sn-Glycerol 3-phosphate + NAD+ <=> Glycerone phosphate + NADH + H+ (R00842, EC 1.1.1.8). Catalysed by glycerol-3-phosphate dehydrogenase (NAD+): GPD1 (102542115), GPD1L (102542669).
Glycerone phosphate => Acylglycerone phosphate. Acyl-CoA + Glycerone phosphate <=> CoA + Acylglycerone phosphate (R01013, EC 2.3.1.42). Catalysed by glyceronephosphate O-acyltransferase: GNPAT (102537328).
1-Acyl-sn-glycerol 3-phosphate => Phosphatidate. Phosphatidate + CoA <=> 1-Acyl-sn-glycerol 3-phosphate + Acyl-CoA (R02241, EC 2.3.1.51). Catalysed by lysophosphatidate acyltransferase: AGPAT1 (102531182), AGPAT2 (102541604); lysocardiolipin and lysophospholipid acyltransferase: LCLAT1 (102534781); lysophospholipid acyltransferase 1/2: MBOAT1 (102539788), MBOAT2 (102541581); lysophosphatidic acid acyltransferase / lysophosphatidylinositol acyltransferase: AGPAT4 (102524727), AGPAT3 (102530883); lysophosphatidiate acyltransferase: AGPAT5 (102538114).
sn-Glycerol 3-phosphate <=> Glycerone phosphate. sn-Glycerol 3-phosphate + FAD <=> Glycerone phosphate + FADH2 (R00848, EC 1.1.5.3). Catalysed by glycerol-3-phosphate dehydrogenase: GPD2 (102533941).
sn-Glycerol 3-phosphate => 1-Acyl-sn-glycerol 3-phosphate. sn-Glycerol 3-phosphate + Acyl-CoA <=> 1-Acyl-sn-glycerol 3-phosphate + CoA (R00851, EC 2.3.1.15). Catalysed by glycerol-3-phosphate O-acyltransferase 1/2: GPAM (102527116), GPAT2 (102535900); glycerol-3-phosphate O-acyltransferase 3/4: GPAT4 (102530578), GPAT3 (102541513).
CDP-glycerol => sn-Glycerol 3-phosphate. CDP-glycerol + H2O <=> CMP + sn-Glycerol 3-phosphate (R00855, EC 3.6.1.16). Catalysed by manganese-dependent ADP-ribose/CDP-alcohol diphosphatase: ADPRM (102542518).
Phosphatidylcholine => Phosphatidylserine. Phosphatidylcholine + L-Serine <=> Phosphatidylserine + Choline (R07377). Catalysed by phosphatidylserine synthase 1: PTDSS1 (102542944).
Phosphatidylserine => 2-Acyl-sn-glycero-3-phosphoserine. Phosphatidylserine + H2O <=> 2-Acyl-sn-glycero-3-phosphoserine + Fatty acid (R04034, EC 3.1.1.111, 3.1.1.32). Catalysed by phosphatidylserine sn-1 acylhydrolase: PLA1A (102538870); HRAS-like suppressor 3: PLAAT3, 107035209.
2-Acyl-sn-glycero-3-phosphocholine => sn-Glycero-3-phosphocholine. 2-Acyl-sn-glycero-3-phosphocholine + H2O <=> sn-Glycero-3-phosphocholine + Fatty acid (R02747, EC 3.1.1.5). Catalysed by lysophospholipase II: LYPLA2 (102535858); phospholipase B1, membrane-associated: PLB1; lysophospholipid hydrolase: PNPLA7, PNPLA6.
Phosphatidylethanolamine => Phosphatidate. Phosphatidylethanolamine + H2O <=> Ethanolamine + Phosphatidate (R02051, EC 3.1.4.4). Catalysed by phospholipase D1/2: PLD2, PLD1; phospholipase D3/4: PLD4, PLD3.
Phosphatidylethanolamine => Ethanolamine phosphate + 1,2-Diacyl-sn-glycerol. Phosphatidylethanolamine + H2O <=> 1,2-Diacyl-sn-glycerol + Ethanolamine phosphate (R02052, EC 3.1.4.62). Catalysed by sphingomyelin synthase / ceramide phosphoethanolamine synthase / phosphatidylethanolamine phospholipase C: SGMS1 (102529758), SGMS2 (102542154); ceramide phosphoethanolamine synthase / phosphatidylethanolamine phospholipase C: SAMD8 (102539923).
Ethanolamine phosphate => Acetaldehyde. Ethanolamine phosphate + H2O <=> Acetaldehyde + Ammonia + Orthophosphate (R00748, EC 4.2.3.2). Catalysed by ethanolamine-phosphate phospho-lyase: ETNPPL (102540016).
Ethanolamine phosphate => Ethanolamine. Ethanolamine phosphate + H2O <=> Ethanolamine + Orthophosphate (R06870, EC 3.1.3.75). Catalysed by phosphoethanolamine/phosphocholine phosphatase: PHOSPHO1.
Phosphatidylethanolamine => 1-Acyl-sn-glycero-3-phosphoethanolamine. Phosphatidylethanolamine + H2O <=> 1-Acyl-sn-glycero-3-phosphoethanolamine + Fatty acid (R02053, EC 3.1.1.4). Catalysed by secretory phospholipase A2: PLA2G1B, PLA2G2E, PLA2G2A, 102539192, PLA2G3, PLA2G12B, PLA2G5, PLA2G2D, PLA2G2F, PLA2G12A, PLA2G2C; phospholipase B1, membrane-associated: PLB1; cytosolic phospholipase A2: PLA2G4E, PLA2G4F, PLA2G4B, PLA2G4D, PLA2G4A; calcium-independent phospholipase A2: PLA2G6; HRAS-like suppressor 3: PLAAT3, 107035209.
1-Acyl-sn-glycero-3-phosphoethanolamine => sn-Glycero-3-phosphoethanolamine. 1-Acyl-sn-glycero-3-phosphoethanolamine + H2O <=> Fatty acid + sn-Glycero-3-phosphoethanolamine (R03416, EC 3.1.1.5). Catalysed by lysophospholipase I: LYPLA1; phospholipase B1, membrane-associated: PLB1; lysophospholipid hydrolase: PNPLA7, PNPLA6.
sn-Glycero-3-phosphoethanolamine => Ethanolamine + sn-Glycerol 3-phosphate. sn-Glycero-3-phosphoethanolamine + H2O <=> Ethanolamine + sn-Glycerol 3-phosphate (R01470, EC 3.1.4.2). Catalysed by glycerophosphocholine phosphodiesterase GPCPD1: GPCPD1; glycerophosphocholine phosphodiesterase: GDPD5.
1-Acyl-sn-glycero-3-phosphoethanolamine => Phosphatidylethanolamine. Phosphatidylethanolamine + CoA <=> 1-Acyl-sn-glycero-3-phosphoethanolamine + Acyl-CoA (R04480, EC 2.3.1.23). Catalysed by lysophospholipid acyltransferase: LPCAT4; lysophospholipid acyltransferase 5: LPCAT3; lysophospholipid acyltransferase 1/2: MBOAT1, MBOAT2.
Phosphatidylethanolamine => 2-Acyl-sn-glycero-3-phosphoethanolamine. Phosphatidylethanolamine + H2O <=> 2-Acyl-sn-glycero-3-phosphoethanolamine + Fatty acid (R02054, EC 3.1.1.32). Catalysed by HRAS-like suppressor 3: PLAAT3, 107035209.
2-Acyl-sn-glycero-3-phosphoethanolamine => sn-Glycero-3-phosphoethanolamine. 2-Acyl-sn-glycero-3-phosphoethanolamine + H2O <=> Fatty acid + sn-Glycero-3-phosphoethanolamine (R03417, EC 3.1.1.5). Catalysed by lysophospholipase II: LYPLA2; phospholipase B1, membrane-associated: PLB1; lysophospholipid hydrolase: PNPLA7, PNPLA6.
Phosphatidylethanolamine => Phosphatidylserine. Phosphatidylethanolamine + L-Serine <=> Phosphatidylserine + Ethanolamine (R07376, EC 2.7.8.29). Catalysed by phosphatidylserine synthase 2: PTDSS2 (102534340).
CDP-diacylglycerol => Phosphatidylglycerophosphate. CDP-diacylglycerol + sn-Glycerol 3-phosphate <=> CMP + Phosphatidylglycerophosphate (R01801, EC 2.7.8.5). Catalysed by CDP-diacylglycerol---glycerol-3-phosphate 3-phosphatidyltransferase: PGS1 (102544191).
CDP-diacylglycerol + Phosphatidylglycerol => Cardiolipin. Phosphatidylglycerol + CDP-diacylglycerol <=> Cardiolipin + CMP (R02030, EC 2.7.8.41). Catalysed by cardiolipin synthase (CMP-forming): CRLS1 (102528268).
Monolysocardiolipin => Cardiolipin. Acyl-CoA + Monolysocardiolipin <=> CoA + Cardiolipin (R09037, EC 2.3.1.-). Catalysed by monolysocardiolipin acyltransferase: 102533379, TAFAZZIN (102536577); lysocardiolipin and lysophospholipid acyltransferase: LCLAT1.
CDP-diacylglycerol => 1-Phosphatidyl-D-myo-inositol. CDP-diacylglycerol + myo-Inositol <=> CMP + 1-Phosphatidyl-D-myo-inositol (R01802, EC 2.7.8.11). Catalysed by CDP-diacylglycerol--inositol 3-phosphatidyltransferase: CDIPT (102542361).
1-Acylglycerophosphoinositol => 1-Phosphatidyl-D-myo-inositol. Acyl-CoA + 1-Acylglycerophosphoinositol <=> CoA + 1-Phosphatidyl-D-myo-inositol (R09034, EC 2.3.1.-). Catalysed by lysocardiolipin and lysophospholipid acyltransferase: LCLAT1; lysophospholipid acyltransferase 7: MBOAT7 (102545704); lysophosphatidic acid acyltransferase / lysophosphatidylinositol acyltransferase: AGPAT4, AGPAT3.
1-Acyl-sn-glycero-3-phosphoserine => Phosphatidylserine. Acyl-CoA + 1-Acyl-sn-glycero-3-phosphoserine <=> CoA + Phosphatidylserine (R09035, EC 2.3.1.-). Catalysed by lysophospholipid acyltransferase: LPCAT4; lysophospholipid acyltransferase 5: LPCAT3; lysophospholipid acyltransferase 1/2: MBOAT1, MBOAT2.
1-Acyl-sn-glycero-3-phosphoglycerol => Phosphatidylglycerol. Acyl-CoA + 1-Acyl-sn-glycero-3-phosphoglycerol <=> CoA + Phosphatidylglycerol (R09036, EC 2.3.1.-). Catalysed by lysophosphatidylcholine acyltransferase / lyso-PAF acetyltransferase: LPCAT2, LPCAT1, 102543913; lysophospholipid acyltransferase: LPCAT4; lysocardiolipin and lysophospholipid acyltransferase: LCLAT1; lysophosphatidylglycerol acyltransferase 1: LPGAT1 (102528821).

The pathway described above: Glycerophospholipid metabolism - Vicugna pacos (alpaca)
KEGG pathway vpc00564
Class: Metabolism > Lipid metabolism

[Modules complete in this genome]
Phosphatidylcholine (PC) biosynthesis, choline => PC (M00090)
Phosphatidylcholine (PC) biosynthesis, PE => PC (M00091)
Phosphatidylethanolamine (PE) biosynthesis, ethanolamine => PE (M00092)
